Organism: Solanum lycopersicum
Source: TomatoCyc table of 20230103 (computationally predicted pathway/genome database)

Steps:
1. 3-(2-methylbutanoyl)-4-(3-methylbutanoyl)sucrose + isovaleryl-CoA => 3-(2-methylbutanoyl)-3',4-di(3-methylbutanoyl)sucrose + coenzyme A (EC 2.3.1.-)
   enzyme: sucrose 3-(2-methyl)butyryl-4-isovaleroyl-3'-isovaleroyltransferase, encoded by ASAT3
2. 3-dodecanoyl-4-(3-methylbutanoyl)sucrose + isovaleryl-CoA => 3-dodecanoyl-3',4-di(3-methylbutanoyl)sucrose + coenzyme A (EC 2.3.1.-)
   enzyme: sucrose 3-lauroyl-4-isovaleroyl-3'-isovaleroyltransferase, encoded by ASAT3
3. 3-isobutanoyl-4-(3-methylbutanoyl)sucrose + isovaleryl-CoA => 3-isobutanoyl-3',4-di(3-methylbutanoyl)sucrose + coenzyme A (EC 2.3.1.-)
   enzyme: sucrose 3-isobutyryl-4-isovaleroyl-3'-isovaleryltransferase, encoded by ASAT3
4. 3-decanoyl-4-(3-methylbutanoyl)sucrose + isovaleryl-CoA => 3-decanoyl-3',4-di(3-methylbutanoyl)sucrose + coenzyme A (EC 2.3.1.-)
   enzyme: sucrose 3-decanoyl-4-isovaleroyl-3'-isovaleryltransferase, encoded by ASAT3
5. 3-dodecanoyl-4-(3-methylbutanoyl)sucrose + acetyl-CoA => 3'-acetyl-3-dodecanoyl-4-(3-methylbutanoyl)sucrose + coenzyme A (EC 2.3.1.-)
   enzyme: sucrose 3-lauroyl-4-isovaleroyl-3'-acetyltransferase, encoded by ASAT3
6. 3-dodecanoyl-4-(3-methylbutanoyl)sucrose + 2-methylbutanoyl-CoA => 3-dodecanoyl-3',4-di(3-methylbutanoyl)sucrose + coenzyme A (EC 2.3.1.-)
   enzyme: sucrose 3-lauroyl-4-isovaleroyl-3'-(2-methyl)butyryltransferase, encoded by ASAT3
7. 3-dodecanoyl-4-(3-methylbutanoyl)sucrose + isobutanoyl-CoA => 3-dodecanoyl-3'-isobutanoyl-4-(3-methylbutanoyl)sucrose + coenzyme A (EC 2.3.1.-)
   enzyme: sucrose 3-lauroyl-4-isovaleroyl-3'-isobutyryltransferase, encoded by ASAT3

Genes (1): ASAT3

This is the pathway triacylsucrose biosynthesis (Solanum)

Identifier: PWY18C3-10
Pathway class: Acylsugar biosynthesis; Metabolic Clusters
Part of: superpathway of acylsucrose biosynthesis (cultivated tomato)
Linked pathways: 3-decanoyl-3',4-di(3-methylbutanoyl)sucrose -> tetraacylsucrose biosynthesis (Solanum); 3-decanoyl-4-(3-methylbutanoyl)sucrose -> diacylsucrose biosynthesis (Solanum); 3-isobutanoyl-3',4-di(3-methylbutanoyl)sucrose -> tetraacylsucrose biosynthesis (Solanum); 3-isobutanoyl-4-(3-methylbutanoyl)sucrose -> diacylsucrose biosynthesis (Solanum); 3-(2-methylbutanoyl)-3',4-di(3-methylbutanoyl)sucrose -> tetraacylsucrose biosynthesis (Solanum); 3-dodecanoyl-3',4-di(3-methylbutanoyl)sucrose -> tetraacylsucrose biosynthesis (Solanum); 3-dodecanoyl-4-(3-methylbutanoyl)sucrose -> diacylsucrose biosynthesis (Solanum); 3-(2-methylbutanoyl)-4-(3-methylbutanoyl)sucrose -> diacylsucrose biosynthesis (Solanum)
Expected taxonomic range: Solanaceae
Expected taxonomic range: Solanaceae
References: PMID 21098679, 11607435, 18807203, 21068365, 21518882, 24772058, 20113441, 25064008, 23054567, 16616872, 22988115, 25862303, 26715757

Summary (from the reference record of this pathway):
Amongst the complex plant metabolic networks producing and directing hundreds of thousands of compounds often involved in defense and interaction with predators and pathogens are the glandular trichome produced acylsugars specifically found in the Solanaceae family [PMID 21098679]. Acylsucroses (summarized in superpathway of acylsucrose biosynthesis (cultivated tomato)) as well as acylglucoses [PMID 11607435] have been shown to exhibit broad-spectrum insecticidal properties [PMID 18807203] through interacting with phytohormones [PMID 21068365] and feeding behaviors of pests. Acylsucroses have also been found and reported to dispose of pest larvae in Nicotiana plants by serving as first food source for the larvae which in return emit volatiles that attract predators of those larvae [PMID 21518882]. Although limited in scope, acylsugars have also been commercially exploited as safe additives to food, cosmetics and pharmaceutical products. The production of triacylsucroses (this pathway) and tetraacylsucroses (see tetraacylsucrose biosynthesis (Solanum)), acylsugars which predominantly accumulate in the cultivated tomato (Solanum lycopersicum) [PMID 22988115, 24772058], is based on the allocation of precursors provided through monoacylated (see monoacylsucrose biosynthesis (Solanum)) and diacylated (see diacylsucrose biosynthesis (Solanum)) sucroses. Research on the underlying pathways of acylsugars has been driven by the widespread occurrence and diversity of those specialized metabolites which represent marker compounds for the genus Solanum [PMID 20113441]. The availability of an increasing number of genomes from tomato species, e.g. the stress-tolerant Solanum pennellii [PMID 25064008] also opens paths to confer desired properties of wild tomatoes to cultivated tomato species. The striking diversity of acylated sucrose is particularly obvious in wild species of Solanum (see acylsucrose biosynthesis (Solanum pennellii) and acylsucrose biosynthesis (Solanum habrochaites)) and appears to be associated with geographical locations [PMID 23054567]. A forward genetic screen of the cultivated Solanum lycopersicum M82 and introgression lines of Solanum lycopersicum M82 and Solanum pennellii LA0716 allowed to identify the acyltransferase (ASAT3) of the BAHD family [PMID 16616872] located on chromosome 11 which is able to decorate the backbone of sucrose at the 3'-position of the furanose moiety. The molecular function of the ASAT3 encoded protein was demonstrated in various ways. RNAi silenced plants of Solanum lycopersicum with gradually reduced ASAT3 expression and subsequent metabolic profiling revealed a strong reduction of the overall acylsucrose production and acylsucroses lacking the acylation at the furanose 3'-position. The introduction of the ASAT3 gene in introgression lines of Solanum lycopersicum and Solanum pennellii restored both the quantity and diversity of acylsucroses bearing acylgroups at the 3'-position of furanose similar to the metabolic profile found in the cultivated Solanum lycopsersicum M82 species [PMID 25862303]. Finally, recombinant proteins generated by expressing ASAT3 in E. coli showed the capability to acylate diacylsucroses at the 3'-position of furanose with isovaleryl-CoA forming sucrose-3-decanoyl-4-isoveleroyl-3'-isovalerate from sucrose-3-decanoyl-4-isovalerate, sucrose-3-isobutanoyl-4-isovaleroyl-3'-isovalerate from sucrose-3-isobutanoyl-4-isovalerate, sucrose-3-lauroyl-4-isovaleroyl-3'-isovalerate from sucrose-3-lauroyl-4-isovalerate and sucrose-3-(2-methyl)butyryl-4-isovaleroyl-3'-isovalerate from sucrose-3-(2-methyl)butyryl-4-isovalerate. Investigation of products obtained with Solanum lycopersicum ASAT3, various acyl-CoA's and sucrose-3-lauroyl-4-isovalerate also showed that sucrose 3-lauroyl-4-isovaleroyl-3'-acetate, sucrose 3-lauroyl-4-isovaleroyl-3'-isobutyrate and sucrose 3-lauroyl-4-isovaleroyl-3'-(2-methyl)butyrate were formed [PMID 25862303, 26715757].
